Glycine cleavage in Commensalibacter melissae AMU001

Genome GCF_003691365.1 (Alphaproteobacteria); 1 of 5 orthologous groups present.

- Lpd, Dihydrolipoyl dehydrogenase (COG1249; EC 1.8.1.4): D9V35_RS06115 (WP_122123783.1, 465 aa), D9V35_RS08290 (WP_122124096.1, 574 aa)
  N(6)-[(R)-dihydrolipoyl]-L-lysyl-[protein] + NAD(+) = N(6)-[(R)-lipoyl]-L-lysyl-[protein] + NADH + H(+)
Not found in this genome: GcvP1 (COG0403), GcvP2 (COG1003), GcvT (COG0404), GcvH (COG0509)
